TCA cycle in Mycobacterium thermoresistibile ATCC 19527
Subsystem of EMBL GEMs Mycobacterium thermoresistibile ATCC 19527, a genome-scale metabolic model of Mycobacterium thermoresistibile ATCC 19527. It holds 4 reactions and 6 genes.
The model file names no subsystems; reactions are grouped by the subsystem or pathway that their identifiers have in BiGG, VMH, KEGG or MetaCyc, so a group may be only a fragment of its pathway.

1. 2-oxoglutarate synthase (rev), EC 1.2.7.3
   2-Oxoglutarate + Coenzyme A + H+ + Oxidized ferredoxin → CO2 + Succinyl-CoA + Reduced ferredoxin  (cytosol)

2. Pyruvate carboxylase, EC 6.4.1.1
   ATP + Bicarbonate + Pyruvate → ADP + H+ + Oxaloacetate + Phosphate  (cytosol)
   Genes: WP_003926772.1 or WP_003927774.1 or WP_003927953.1 or (WP_003926436.1 and WP_050811998.1)

3. Pyruvate dehydrogenase (dihydrolipoamide dehydrogenase) reversible, EC 1.8.1.4
   Nicotinamide adenine dinucleotide + Dihydrolipoamide → H+ + Nicotinamide adenine dinucleotide - reduced + Lipoamide  (cytosol)
   Genes: WP_003926585.1

4. Oxoglutarate dehydrogenase (lipoamide), EC 1.2.4.2
   2-Oxoglutarate + H+ + Lipoamide ⇌ CO2 + S Succinyldihydrolipoamide  (cytosol)